A KEGG organism pathway
Organism: Callithrix jacchus (white-tufted-ear marmoset) (Eukaryotes > Animals > Mammals > Primates)
Projected from a reference pathway through KEGG orthologs, so not all of it need apply to this organism.

Interactions and regulation (reference wiring, genes placed by orthology)
LIF activates LIFR/IL6ST.
LIFR/IL6ST activates JAK1/JAK2/JAK3, GRB2 and PIK3CB group (PIK3CB, PIK3CD, PIK3CA, PIK3R1, PIK3R2, PIK3R3).
PIK3CB group indirectly activates AKT2/AKT3/AKT1.
GRB2 indirectly activates MAP2K1/MAP2K2.
MAP2K1/MAP2K2 activates MAPK1/MAPK3 by phosphorylation.
MAPK1/MAPK3 inhibits TBX3.
TBX3 induces expression of NANOG.
NANOG induces expression of POU5F1.
POU5F1 induces expression of SOX2.
SOX2 induces expression of NANOG.
JAK1/JAK2/JAK3 activates STAT3.
STAT3 induces expression of KLF4 and MYC.
KLF4 induces expression of SOX2.
INHBA group (INHBA, INHBB, INHBC, INHBE) activates ACVR1B group (ACVR1B, ACVR1C, ACVR2A, ACVR2B).
ACVR1B group activates SMAD2/SMAD3.
NODAL activates ACVR1B group.
BMP4 activates BMPR1A group (BMPR1A, BMPR1B, ACVR1, BMPR2).
BMPR1A group activates SMAD1/SMAD5/SMAD9.
BMPR1A group indirectly inhibits MAPK1/MAPK3 and MAPK11 group (MAPK11, MAPK12, MAPK14, MAPK13).
SMAD1/SMAD5/SMAD9 induces expression of DUSP9 and ID1 group (ID1, ID2, ID3, ID4).
SMAD1/SMAD5/SMAD9 binds SMAD4.
DUSP9 inhibits MAPK1/MAPK3.
WNT1 group (WNT1, WNT2B, WNT2, WNT3A, WNT3, WNT4, WNT5A, WNT5B, WNT6, WNT7A, WNT7B, WNT8A, WNT8B, WNT9B, WNT9A, WNT10B, WNT10A, WNT11, WNT16) activates FZD2 group (FZD2, FZD3, FZD4, FZD8, FZD5, FZD6, FZD7, FZD1, FZD10, FZD9).
FZD2 group activates DVL1 group (DVL1, DVL3, DVL2, 118154524 [DVL]).
DVL1 group inhibits GSK3B.
GSK3B inhibits CTNNB1 by phosphorylation.
CTNNB1 inhibits TCF3.
TCF3 represses expression of ESRRB.
The complex of APC/APC2 + AXIN1/AXIN2 + CTNNB1 activates TCF7.
SMAD2/SMAD3 binds SMAD4.
FGF2 activates FGFR1 group (FGFR1, FGFR2, FGFR3, FGFR4).
FGFR1 group activates HRAS group (HRAS, KRAS, NRAS, 108591807 [NRAS]) and PIK3CB group.
HRAS group activates RAF1.
RAF1 activates MAP2K1/MAP2K2 by phosphorylation.
IGF1 activates IGF1R.
IGF1R activates PIK3CB group.
WNT1 group activates FZD2 group.
GSK3B inhibits MYC by phosphorylation.

Genes
WNT2B (100395234): protein Wnt-2b [K00182]
WNT2 (100411308): protein Wnt-2 [K00182]
WNT3A (100385309): protein Wnt-3a [K00312]
WNT3 (100398579): proto-oncogene Wnt-3 [K00312]
WNT4 (100387135): protein Wnt-4 [K00408]
WNT5A (100401066): protein Wnt-5a isoform X2 [K00444]
WNT5B (100405273): protein Wnt-5b [K00444]
WNT6 (100394855): protein Wnt-6 [K00445]
WNT7A (100387909): protein Wnt-7a [K00572]
WNT7B (100414221): protein Wnt-7b isoform X2 [K00572]
WNT8A (100402422): protein Wnt-8a [K00714]
WNT8B (100414921): protein Wnt-8b [K00714]
PIK3CB (100391655): phosphatidylinositol 4,5-bisphosphate 3-kinase catalytic subunit beta isoform isoform X2 [K00922; EC 2.7.1.153]
PIK3CD (100398849): phosphatidylinositol 4,5-bisphosphate 3-kinase catalytic subunit delta isoform isoform X1 [K00922; EC 2.7.1.153]
PIK3CA (100403494): phosphatidylinositol 4,5-bisphosphate 3-kinase catalytic subunit alpha isoform [K00922; EC 2.7.1.153]
WNT9B (100393646): protein Wnt-9b [K01064]
WNT9A (100397032): protein Wnt-9a isoform X2 [K01064]
WNT10B (100388949): protein Wnt-10b [K01357]
WNT10A (100395222): protein Wnt-10a [K01357]
WNT11 (100398625): protein Wnt-11 isoform X1 [K01384]
WNT16 (100387388): protein Wnt-16 isoform X1 [K01558]
APC (100385653): adenomatous polyposis coli protein isoform X1 [K02085]
APC2 (100397972): adenomatous polyposis coli protein 2 isoform X2 [K02085]
CTNNB1 (100395047): catenin beta-1 isoform X1 [K02105]
AXIN1 (100392475): axin-1 isoform X1 [K02157]
FZD2 (100409481): frizzled-2 [K02235]
FZD3 (100396334): frizzled-3 isoform X1 [K02329]
DVL1 (100388569): segment polarity protein dishevelled homolog DVL-1 isoform X3 [K02353]
DVL3 (100390081): segment polarity protein dishevelled homolog DVL-3 isoform X1 [K02353]
DVL2 (100398229): segment polarity protein dishevelled homolog DVL-2 isoform X1 [K02353]
118154524: segment polarity protein dishevelled [K02353]
FZD4 (100403228): frizzled-4 isoform X1 [K02354]
FZD8 (100398598): frizzled-8 [K02375]
FZD5 (100410939): frizzled-5 [K02375]
FZD6 (100387077): frizzled-6 [K02376]
FZD7 (100401631): frizzled-7 [K02432]
FZD1 (100404550): frizzled-1 [K02432]
TCF7 (100399154): transcription factor 7 isoform X2 [K02620]
PIK3R1 (100392639): phosphatidylinositol 3-kinase regulatory subunit alpha isoform X2 [K02649]
PIK3R2 (100406689): phosphatidylinositol 3-kinase regulatory subunit beta [K02649]
PIK3R3 (100414659): phosphatidylinositol 3-kinase regulatory subunit gamma isoform X2 [K02649]
HRAS (100406017): GTPase HRas [K02833]
FZD10 (100398976): frizzled-10 [K02842]
FZD9 (100403975): frizzled-9 [K02842]
GSK3B (100387683): glycogen synthase kinase-3 beta isoform X1 [K03083; EC 2.7.11.26]
WNT1 (100389319): proto-oncogene Wnt-1 [K03209]
FGFR1 (100390192): fibroblast growth factor receptor 1 isoform X5 [K04362; EC 2.7.10.1]
GRB2 (100395682): growth factor receptor-bound protein 2 [K04364]
RAF1 (100415300): RAF proto-oncogene serine/threonine-protein kinase isoform X1 [K04366; EC 2.7.11.1]
MAP2K1 (100387394): dual specificity mitogen-activated protein kinase kinase 1 isoform X1 [K04368; EC 2.7.12.2]
MAP2K2 (100393991): dual specificity mitogen-activated protein kinase kinase 2 [K04369; EC 2.7.12.2]
MAPK1 (100400700): mitogen-activated protein kinase 1 [K04371; EC 2.7.11.24]
MAPK3 (100404815): mitogen-activated protein kinase 3 [K04371; EC 2.7.11.24]
MYC (100407754): myc proto-oncogene protein [K04377]
AXIN2 (100400518): axin-2 isoform X1 [K04385]
MAPK11 (100396611): mitogen-activated protein kinase 11 [K04441; EC 2.7.11.24]
MAPK12 (100396967): mitogen-activated protein kinase 12 [K04441; EC 2.7.11.24]
MAPK14 (100404377): mitogen-activated protein kinase 14 isoform X2 [K04441; EC 2.7.11.24]
MAPK13 (100405093): mitogen-activated protein kinase 13 isoform X1 [K04441; EC 2.7.11.24]
JAK2 (100413251): tyrosine-protein kinase JAK2 [K04447; EC 2.7.10.2]
AKT2 (100388080): RAC-beta serine/threonine-protein kinase isoform X1 [K04456; EC 2.7.11.1]
AKT3 (100399039): RAC-gamma serine/threonine-protein kinase isoform X6 [K04456; EC 2.7.11.1]
AKT1 (100404447): RAC-alpha serine/threonine-protein kinase isoform X1 [K04456; EC 2.7.11.1]
SMAD2 (100396826): mothers against decapentaplegic homolog 2 isoform X1 [K04500]
SMAD4 (100409302): mothers against decapentaplegic homolog 4 isoform X1 [K04501]
BMP4 (100398270): bone morphogenetic protein 4 isoform X1 [K04662]
NODAL (100406643): nodal homolog isoform X1 [K04666]
INHBA (100400417): LOW QUALITY PROTEIN: inhibin beta A chain [K04667]
100408003: left-right determination factor 2 isoform X2 [K04668]
100408978: left-right determination factor 2 [K04668]
ACVR2A (100397767): activin receptor type-2A isoform X2 [K04670; EC 2.7.11.30]
BMPR2 (100402963): bone morphogenetic protein receptor type-2 [K04671; EC 2.7.11.30]
BMPR1A (100402757): bone morphogenetic protein receptor type-1A isoform X1 [K04673; EC 2.7.11.30]
ACVR1 (100406595): activin receptor type-1 [K04675; EC 2.7.11.30]
SMAD1 (100402435): mothers against decapentaplegic homolog 1 [K04676]
ID1 (100412122): DNA-binding protein inhibitor ID-1 [K04680]
STAT3 (100389282): signal transducer and activator of transcription 3 isoform X1 [K04692]
LIFR (100413035): leukemia inhibitory factor receptor isoform X2 [K05058]
IL6ST (100396729): interleukin-6 receptor subunit beta precursor [K05060]
IGF1R (100408399): insulin-like growth factor 1 receptor isoform X3 [K05087; EC 2.7.10.1]
FGFR2 (100393573): fibroblast growth factor receptor 2 isoform X3 [K05093; EC 2.7.10.1]
FGFR3 (100409938): fibroblast growth factor receptor 3 isoform X1 [K05094; EC 2.7.10.1]
FGFR4 (100414348): fibroblast growth factor receptor 4 isoform X1 [K05095; EC 2.7.10.1]
LIF (100387550): leukemia inhibitory factor [K05419]
IGF1 (100394985): insulin-like growth factor I isoform X2 [K05459]
KRAS (118144179): GTPase KRas isoform X2 [K07827]
NRAS (100414782): GTPase NRas isoform X2 [K07828]
108591807: GTPase NRas-like [K07828]
ONECUT1 (100404072): hepatocyte nuclear factor 6 isoform X1 [K08026]
PAX6 (100404923): paired box protein Pax-6 isoform X1 [K08031]
ESRRB (100396940): steroid hormone receptor ERR2 isoform X3 [K08553]
TCF3 (100400856): transcription factor E2-alpha isoform X1 [K09063]
HAND1 (100399939): heart- and neural crest derivatives-expressed protein 1 isoform X1 [K09071]
NEUROG1 (100395534): neurogenin-1 [K09081]
REST (100399762): RE1-silencing transcription factor [K09222]
HOXA1 (100399459): homeobox protein Hox-A1 isoform X1 [K09301]
HOXB1 (100402583): homeobox protein Hox-B1 [K09301]
HOXD1 (100406225): homeobox protein Hox-D1 [K09301]
OTX1 (100405666): homeobox protein OTX1 [K09326]
HESX1 (100389489): homeobox expressed in ES cells 1 [K09354]
100400675: homeobox expressed in ES cells 1-like [K09354]
POU5F1 (100384946): POU domain, class 5, transcription factor 1 [K09367]
ISL1 (100385297): insulin gene enhancer protein ISL-1 [K09370]
ZFHX3 (100392153): zinc finger homeobox protein 3 isoform X1 [K09378]
NANOG (100399586): homeobox protein NANOG isoform X1 [K10164]
TBX3 (100397791): T-box transcription factor TBX3 isoform X2 [K10177]
RIF1 (100395943): telomere-associated protein RIF1 isoform X1 [K11138]
JAK1 (100385835): tyrosine-protein kinase JAK1 isoform X1 [K11217; EC 2.7.10.2]
JAK3 (100397491): tyrosine-protein kinase JAK3 isoform X1 [K11218; EC 2.7.10.2]
KAT6A (100387783): histone acetyltransferase KAT6A isoform X1 [K11305; EC 2.3.1.48]
SETDB1 (100411734): histone-lysine N-methyltransferase SETDB1 isoform X6 [K11421; EC 2.1.1.366]
BMI1 (100386061): polycomb complex protein BMI-1 [K11459]
PCGF2 (100413065): polycomb group RING finger protein 2 [K11460]
PCGF6 (100403732): polycomb group RING finger protein 6 [K11470]
JARID2 (100405088): protein Jumonji [K11478]
PCGF1 (100398171): polycomb group RING finger protein 1 [K11487]
PCGF3 (100415447): polycomb group RING finger protein 3 [K11488]
PCGF5 (100410015): polycomb group RING finger protein 5 [K11489]
ACVR1B (100391614): activin receptor type-1B isoform X2 [K13567; EC 2.7.11.30]
ACVR1C (100407436): activin receptor type-1C isoform X2 [K13568; EC 2.7.11.30]
BMPR1B (100397724): bone morphogenetic protein receptor type-1B isoform X1 [K13578; EC 2.7.11.30]
ACVR2B (100389244): LOW QUALITY PROTEIN: activin receptor type-2B [K13596; EC 2.7.11.30]
SMARCAD1 (100399527): SWI/SNF-related matrix-associated actin-dependent regulator of chromatin subfamily A containing DEAD/H box 1 [K14439; EC 5.6.2.-]
MEIS1 (100403610): homeobox protein Meis1 isoform X1 [K15613]
SMAD5 (100415541): mothers against decapentaplegic homolog 5 isoform X1 [K16790]
SMAD9 (100405004): mothers against decapentaplegic homolog 9 isoform X1 [K16791]
SOX2 (100407856): transcription factor SOX-2 [K16796]
ID2 (100408338): DNA-binding protein inhibitor ID-2 isoform X2 [K17693]
ID3 (100391237): DNA-binding protein inhibitor ID-3 [K17694]
ID4 (103792242): DNA-binding protein inhibitor ID-4 isoform X1 [K17695]
KLF4 (100407017): Krueppel-like factor 4 [K17846]
MYF5 (100395246): myogenic factor 5 [K18484]
ZIC3 (100394487): zinc finger protein ZIC 3 isoform X1 [K18487]
DLX5 (100399579): homeobox protein DLX-5 [K18489]
ESX1 (100389170): homeobox protein ESX1 [K18491]
LHX5 (100395248): LIM/homeobox protein Lhx5 [K18493]
FGF2 (118152209): fibroblast growth factor 2 isoform X1 [K18497]
DUSP9 (100404150): dual specificity protein phosphatase 9 [K18498; EC 3.1.3.16, 3.1.3.48]
SKIL (100395994): ski-like protein isoform X1 [K18499]
INHBB (100413195): inhibin beta B chain [K22687]
INHBC (100400784): inhibin beta C chain [K22688]
INHBE (100401148): inhibin beta E chain isoform X2 [K22689]
SMAD3 (100393808): mothers against decapentaplegic homolog 3 isoform X2 [K23605]

The pathway described above: Signaling pathways regulating pluripotency of stem cells - Callithrix jacchus (white-tufted-ear marmoset)
KEGG pathway cjc04550
Class: Cellular Processes > Cellular community - eukaryotes
